A KEGG organism pathway
Organism: Rhodococcus antarcticus (Prokaryotes > Bacteria > Actinomycetota > Rhodococcus)
Derived from the reference map by orthology, which does not show that the pathway is active here.

[Reaction sequence 1 (genes listed for only part of it)]
Step 1: Tetrahydrofolate <=> 5,10-Methylenetetrahydrofolate. 5,10-Methylenetetrahydrofolate + Glycine + H2O <=> Tetrahydrofolate + L-Serine (R00945, EC 2.1.2.1). Catalysed by glycine hydroxymethyltransferase: RHODO2019_03820.
Step 2: 5,10-Methylenetetrahydrofolate <=> 5,10-Methenyltetrahydrofolate. 5,10-Methylenetetrahydrofolate + NADP+ <=> 5,10-Methenyltetrahydrofolate + NADPH (R01220, EC 1.5.1.5). Catalysed by methylenetetrahydrofolate dehydrogenase (NADP+) / methenyltetrahydrofolate cyclohydrolase: RHODO2019_02725.
Step 3: 5,10-Methenyltetrahydrofolate <=> 10-Formyltetrahydrofolate. 5,10-Methenyltetrahydrofolate + H2O <=> 10-Formyltetrahydrofolate + H+ (R01655, EC 3.5.4.9). Catalysed by methylenetetrahydrofolate dehydrogenase (NADP+) / methenyltetrahydrofolate cyclohydrolase: RHODO2019_02725.
Step 4: 10-Formyltetrahydrofolate <=> Tetrahydrofolate. Reaction R00943. No gene is listed for this step.

[Further reactions]
* 5-Methyltetrahydrofolate <=> Tetrahydrofolate. 5-Methyltetrahydrofolate + L-Homocysteine <=> Tetrahydrofolate + L-Methionine (R00946, EC 2.1.1.13). Catalysed by 5-methyltetrahydrofolate--homocysteine methyltransferase: metH (RHODO2019_12625).
* Tetrahydrofolate <=> 5,10-Methylenetetrahydrofolate. [Protein]-S8-aminomethyldihydrolipoyllysine + Tetrahydrofolate <=> Dihydrolipoylprotein + 5,10-Methylenetetrahydrofolate + Ammonia (R04125, EC 2.1.2.10). Catalysed by glycine cleavage system T protein (aminomethyltransferase): gcvT (RHODO2019_10180).
* 5,10-Methylenetetrahydrofolate <=> Dihydrofolate. dUMP + 5,10-Methylenetetrahydrofolate <=> Dihydrofolate + dTMP (R02101, EC 2.1.1.45). Catalysed by thymidylate synthase: RHODO2019_05145.
* 5,10-Methylenetetrahydrofolate <=> Tetrahydrofolate. 5,10-Methylenetetrahydrofolate + dUMP + NADPH + H+ <=> Tetrahydrofolate + dTMP + NADP+ (R06613, EC 2.1.1.148). Catalysed by thymidylate synthase (FAD): thyX (RHODO2019_05140).
* 5,10-Methylenetetrahydrofolate => 5-Methyltetrahydrofolate. 5-Methyltetrahydrofolate + NAD+ <=> 5,10-Methylenetetrahydrofolate + NADH + H+ (R07168, EC 1.5.1.54). Catalysed by methylenetetrahydrofolate reductase (NADH): metF (RHODO2019_09925).
* 5,10-Methenyltetrahydrofolate => Folinic acid. Folinic acid <=> 5,10-Methenyltetrahydrofolate + H2O (R02300, EC 2.1.2.10). Catalysed by glycine cleavage system T protein (aminomethyltransferase): gcvT.
* Folinic acid => 5,10-Methenyltetrahydrofolate. ATP + Folinic acid + H+ <=> ADP + Orthophosphate + 5,10-Methenyltetrahydrofolate (R02301, EC 6.3.3.2). Catalysed by 5-formyltetrahydrofolate cyclo-ligase: RHODO2019_13150.
* 5,10-Methenyltetrahydrofolate => Tetrahydrofolate. 5'-Phosphoribosylglycinamide + 5,10-Methenyltetrahydrofolate + H2O <=> 5'-Phosphoribosyl-N-formylglycinamide + Tetrahydrofolate (R04326, EC 2.1.2.2). Catalysed by phosphoribosylglycinamide formyltransferase 1: purN (RHODO2019_02680).
* 10-Formyltetrahydrofolate => Tetrahydrofolate. 10-Formyltetrahydrofolate + H2O <=> Formate + Tetrahydrofolate (R00944, EC 3.5.1.10). Catalysed by formyltetrahydrofolate deformylase: purU (RHODO2019_01565).
* 10-Formyltetrahydrofolate => Tetrahydrofolate. L-Methionyl-tRNA + 10-Formyltetrahydrofolate <=> Tetrahydrofolate + N-Formylmethionyl-tRNA (R03940, EC 2.1.2.9). Catalysed by methionyl-tRNA formyltransferase: RHODO2019_06990.
* 10-Formyltetrahydrofolate <=> Tetrahydrofolate. 10-Formyltetrahydrofolate + 5'-Phosphoribosylglycinamide <=> Tetrahydrofolate + 5'-Phosphoribosyl-N-formylglycinamide (R04325, EC 2.1.2.2). Catalysed by phosphoribosylglycinamide formyltransferase 1: purN.
* 10-Formyltetrahydrofolate <=> Tetrahydrofolate. 10-Formyltetrahydrofolate + 1-(5'-Phosphoribosyl)-5-amino-4-imidazolecarboxamide <=> Tetrahydrofolate + 1-(5'-Phosphoribosyl)-5-formamido-4-imidazolecarboxamide (R04560, EC 2.1.2.3). Catalysed by phosphoribosylaminoimidazolecarboxamide formyltransferase / IMP cyclohydrolase: purH (RHODO2019_02685).

Name of this pathway: One carbon pool by folate - Rhodococcus antarcticus
KEGG pathway rant00670
Class: Metabolism > Metabolism of cofactors and vitamins

[Modules complete in this genome]
* Methionine degradation (M00035)
* Cysteine biosynthesis, homocysteine + serine => cysteine (M00338)
* Glycine cleavage system (M00621)
